Gut microbiome atlas model msp_1405: Glycolysis / Gluconeogenesis
Organism: unclassified Lachnospiraceae (metagenomic species pangenome msp_1405)
13 reactions.
The model file names no subsystems; reactions are grouped by the subsystem or pathway that their identifiers have in BiGG, VMH, KEGG or MetaCyc, so a group may be only a fragment of its pathway.

reaction | equation | compartment | EC | gene rule | PMID
2-Phospho-D-glycerate hydro-lyase | 2-Phospho-D-glycerate ⇌ H2O + Phosphoenolpyruvate | cytosol | 4.2.1.11 | - | -
ATP:pyruvate O2-phosphotransferase | ADP + Phosphoenolpyruvate → ATP + Pyruvate | cytosol | 2.7.1.40 | - | -
pyruvate:thiamin diphosphate acetaldehydetransferase | Pyruvate + TPP + H+ → CO2 + 2-Hydroxyethyl-ThPP | cytosol | 1.2.4.1, 2.2.1.6, 4.1.1.1 | - | -
(S)-Lactate:NAD+ oxidoreductase | NADH + Pyruvate + H+ → NAD + L-Lactate | cytosol | 1.1.1.27 | - | -
pyruvate:ferredoxin 2-oxidoreductase (CoA-acetylating) | CoA + Pyruvate + 2 Oxidizedferredoxin → CO2 + Acetyl-CoA + 2 H+ + 2 Reducedferredoxin | cytosol | 1.2.7.1 | - | -
Ethanol:NAD+ oxidoreductase | NAD + Ethanol ⇌ NADH + H+ + Acetaldehyde | cytosol | 1.1.1.1, 1.1.1.71 | - | -
Acetaldehyde:NAD+ oxidoreductase | H2O + NAD + Acetaldehyde → NADH + Acetate + 2 H+ | cytosol | 1.2.1.3, 1.2.1.5 | - | -
alpha-D-Glucose 1-phosphate 1,6-phosphomutase | Glucose-1-phosphate ⇌ D-glucose-6-phosphate | cytosol | 5.4.2.2, 5.4.2.5 | - | -
D-Glyceraldehyde-3-phosphate ketol-isomerase | Glyceraldehyde3-phosphate ⇌ Glycerone-phosphate | cytosol | 5.3.1.1 | - | -
D-Glyceraldehyde-3-phosphate:NAD+ oxidoreductase(phosphorylating) | NAD + Phosphate + Glyceraldehyde3-phosphate ⇌ NADH + 1,3-Bisphospho-D-glycerate | cytosol | 1.2.1.12, 1.2.1.13, 1.2.1.59 | - | -
2-Phospho-D-glycerate 2,3-phosphomutase | 2-Phospho-D-glycerate ⇌ 3-Phosphoglycerate | cytosol | 5.4.2.1, 5.4.2.4 | - | -
alpha-D-Glucose 1-epimerase | D-Glucose ⇌ beta-D-Glucose | cytosol | 5.1.3.3 | - | -
Protein-N(pai)-phosphohistidine:sugar N(pai)-phosphotransferase | D-Glucose + H+ + Protein N-pros-phosphohistidine → D-glucose-6-phosphate + Protein histidine | cytosol | 2.7.1.69 | - | -